16S rRNA modification in Aquisalimonas 2447

Genome GCF_012044895.1 (Gammaproteobacteria); 11 of 16 orthologous groups present.

- RsmA, 16S rRNA A1518 and A1519 N6-dimethyltransferase RsmA/KsgA/DIM1 (COG0030; EC 2.1.1.182): KU884_RS15455 (WP_167783460.1, 263 aa)
  adenosine(1518)/adenosine(1519) in 16S rRNA + 4 S-adenosyl-L-methionine = N(6)-dimethyladenosine(1518)/N(6)-dimethyladenosine(1519) in 16S rRNA + 4 S-adenosyl-L-homocysteine + 4 H(+)
- RsmB, 16S rRNA C967 or C1407 C5-methylase, RsmB/RsmF family (COG0144; EC 2.1.1.176): KU884_RS00345 (WP_167780760.1, 441 aa), KU884_RS08095 (WP_167782176.1, 496 aa)
  cytidine(967) in 16S rRNA + S-adenosyl-L-methionine = 5-methylcytidine(967) in 16S rRNA + S-adenosyl-L-homocysteine + H(+)
- RsmD, 16S rRNA G966 N2-methylase RsmD (COG0742; EC 2.1.1.171): KU884_RS17265 (WP_167783775.1, 259 aa), KU884_RS17530 (WP_167783821.1, 194 aa)
  guanosine(966) in 16S rRNA + S-adenosyl-L-methionine = N(2)-methylguanosine(966) in 16S rRNA + S-adenosyl-L-homocysteine + H(+)
- RsmE, 16S rRNA U1498 N3-methylase RsmE (COG1385; EC 2.1.1.193): KU884_RS02605 (WP_167781159.1, 243 aa)
  uridine(1498) in 16S rRNA + S-adenosyl-L-methionine = N(3)-methyluridine(1498) in 16S rRNA + S-adenosyl-L-homocysteine + H(+)
- RsmG, 16S rRNA G527 N7-methylase RsmG (COG0357; EC 2.1.1.170): KU884_RS18765 (WP_167784044.1, 222 aa)
  guanosine(527) in 16S rRNA + S-adenosyl-L-methionine = N(7)-methylguanosine(527) in 16S rRNA + S-adenosyl-L-homocysteine
- RmsH, 16S rRNA C1402 N4-methylase RsmH (COG0275; EC 2.1.1.199): KU884_RS14480 (WP_167783291.1, 311 aa)
  cytidine(1402) in 16S rRNA + S-adenosyl-L-methionine = N(4)-methylcytidine(1402) in 16S rRNA + S-adenosyl-L-homocysteine + H(+)
- RsmI, 16S rRNA C1402 (ribose-2'-O) methylase RsmI (COG0313; EC 2.1.1.198): KU884_RS14495 (WP_167783292.1, 281 aa)
  cytidine(1402) in 16S rRNA + S-adenosyl-L-methionine = 2'-O-methylcytidine(1402) in 16S rRNA + S-adenosyl-L-homocysteine + H(+)
- RimM, 16S rRNA maturation factor RimM (COG0806): KU884_RS03615 (WP_167784101.1, 169 aa)
- RsuA, 16S rRNA U516 or 23S rRNA U2605 pseudouridylate synthase RsuA (COG1187; EC 5.4.99.19): KU884_RS04925 (WP_167781571.1, 278 aa)
  uridine(516) in 16S rRNA = pseudouridine(516) in 16S rRNA
- YbeY, 16S rRNA maturation RNase YbeY (COG0319): KU884_RS14255 (WP_167783251.1, 159 aa)
- RlmE, 16S rRNA U1369 methylase RlmE/FtsJ (COG0293): KU884_RS02900 (WP_167781213.1, 206 aa)
Not found in this genome: RsmC (COG2813), IMP4 (COG2136), Nop10 (COG2260), Tsr3 (COG2042), GAR1 (COG3277)
